Organism: Chara braunii
Source: MapMan bin assignment (PLAZA 5.0)

Genes assigned to this bin (1):
- CBR_g21046

MapMan bin: Chromatin organisation > post-translational histone modification > histone lysine methylation > class-I histone methyltransferase activities > PRC2 histone methylation complex > VRN/FIS/EMF core subcomplexes > component FIE
Identifier: 12.3.3.2.1.1.2
Parent bin: Chromatin organisation > post-translational histone modification > histone lysine methylation > class-I histone methyltransferase activities > PRC2 histone methylation complex > VRN/FIS/EMF core subcomplexes
